CoA synthesis in Mycoplasma hyopneumoniae 168
Subsystem of AGORA2 Mycoplasma hyopneumoniae 168, a genome-scale metabolic model of Mycoplasma hyopneumoniae 168, version 2.01. It holds 6 reactions and 1 gene.
Reactions are grouped by the subsystem they have in other AGORA2 strains.

1. acyl-carrier protein synthase (ACPS1), EC 2.7.8.7
   apoprotein + CoA => acyl carrier protein + H+ + adenosine 3,5-bismonophosphate(4-)  (cytoplasm)
   MetaNetX MNXR81542

2. Pantothenate Kinase (PNTK), EC 2.7.1.33
   ATP + (R)-Pantothenate => D-4-Phosphopantothenate + ADP + H+  (cytoplasm)
   Rhea 16376; KEGG R03018; MetaNetX MNXR103050

3. Phosphopantothenate-Cysteine Ligase (PPNCL3), EC 6.3.2.-, 6.3.2.5
   D-4-Phosphopantothenate + ATP + L-cysteine => N-((R)-4-Phosphopantothenoyl)-L-cysteine + AMP + H+ + Diphosphate  (cytoplasm)
   Rhea 25159; KEGG R04230; MetaNetX MNXR103120

4. Phosphopantothenoylcysteine Decarboxylase (PPCDC), EC 4.1.1.36
   N-((R)-4-Phosphopantothenoyl)-L-cysteine + H+ => CO2 + Pantetheine 4-phosphate  (cytoplasm)
   Rhea 16796; KEGG R03269; MetaNetX MNXR103098

5. Phosphopantetheine Adenylyltransferase (Ec 2.7.7.3) (PTPAT)
   ATP + H+ + Pantetheine 4-phosphate => Dephospho-CoA + Diphosphate  (cytoplasm)
   MetaNetX MNXR4514

6. Dephospho Coenzyme A Kinase (DPCOAK), EC 2.7.1.24
   ATP + Dephospho-CoA => ADP + CoA + H+  (cytoplasm)
   Genes: 907287.3.417_12.peg
   Rhea 18248; KEGG R00130; MetaNetX MNXR97762